Organism: Vreelandella arcis. Proteins placed by automatic annotation (unreviewed entries).

Member: D-glycero-beta-D-manno-heptose-7-phosphate kinase (EC 2.7.1.167); D-glycero-beta-D-manno-heptose 1-phosphate adenylyltransferase (EC 2.7.7.70). Genes: hldE (SAMN04487951_12123, A0A1H0IPA7)
  D-glycero-beta-D-manno-heptose 7-phosphate + ATP = D-glycero-beta-D-manno-heptose 1,7-bisphosphate + ADP + H(+) [RHEA:27473]
  D-glycero-beta-D-manno-heptose 1-phosphate + ATP + H(+) = ADP-D-glycero-beta-D-manno-heptose + diphosphate [RHEA:27465]
Member: lipid IVA 3-deoxy-D-manno-octulosonic acid transferase (EC 2.4.99.12). Genes: SAMN04487951_12122 (A0A1H0IP72)
  lipid IVA (E. coli) + CMP-3-deoxy-beta-D-manno-octulosonate = alpha-Kdo-(2->6)-lipid IVA (E. coli) + CMP + H(+) [RHEA:28066]
Member: 3-deoxy-D-manno-octulosonic acid kinase (EC 2.7.1.166). Genes: kdkA (SAMN04487951_12125, A0A1H0IPI9)
  an alpha-Kdo-(2->6)-lipid IVA + ATP = a 4-O-phospho-alpha-Kdo-(2->6)-lipid IVA + ADP + H(+) [RHEA:74271]

Pathway: LPS core biosynthesis (bacterial outer membrane biogenesis) in Vreelandella arcis.
